# Chromatin organisation > DNA methylation > RNA-directed DNA methylation (RdDM) pathway > auxiliary factor (MORC)

Organism: Ceratophyllum demersum
Source: MapMan bin assignment (PLAZA 5.0)

Genes assigned to this bin (7):
- CDE02G0093
- CDE02G0701
- CDE04G1050
- CDE05G1833
- CDE05G3058
- CDE05G3380
- CDE06G0536

Identifier: 12.5.1.2
Parent bin: Chromatin organisation > DNA methylation > RNA-directed DNA methylation (RdDM) pathway
